Protein homeostasis > autophagy > initiation complex > multifunctional scaffold component ATG11
Erigeron canadensis, MapMan bin assignment (PLAZA 5.0)

Identifier: 19.3.1.3
Parent bin: Protein homeostasis > autophagy > initiation complex

Genes assigned to this bin (2):
- ECA234G2881
- ECA236G1776
